Pyrimidine biosynthesis in Couchioplanes caeruleus TL65

Genome GCF_023499255.1 (Actinomycetota); 9 of 10 orthologous groups present.

- PyrB, Asparta (COG0540; Hte carbamoyltransferase, catalytic subunit): COUCH_RS13405 (WP_249612405.1, 320 aa)
- AllB, Dihydroorotase (COG0044; EC 3.5.2.3): COUCH_RS12670 (WP_249612280.1, 435 aa), COUCH_RS13410 (WP_249612406.1, 421 aa)
- PyrD, Dihydroorotate dehydrogenase (COG0167; EC 1.3.5.2): COUCH_RS13425 (WP_249612409.1, 334 aa)
- PyrE, Orotate phosphoribosyltransferase (COG0461; EC 2.4.2.10): COUCH_RS02390 (WP_199510184.1, 174 aa)
- PyrF, Orotidine-5'-phosphate decarboxylase (COG0284; EC 4.1.1.23): COUCH_RS13435 (WP_249612411.1, 276 aa)
- Adk, Adenylate kinase (COG0563; EC 2.7.4.3): COUCH_RS11420 (WP_249612049.1, 170 aa), COUCH_RS13900 (WP_249612490.1, 222 aa), COUCH_RS14730 (WP_249612641.1, 171 aa), COUCH_RS16655 (WP_249612996.1, 217 aa), COUCH_RS35165 (WP_199515828.1, 217 aa)
- PyrH, Uridylate kinase (COG0528; EC 2.7.4.22): COUCH_RS08265 (WP_249613624.1, 251 aa)
- Ndk, Nucleoside diphosphate kinase (COG0105; EC 2.7.4.6): COUCH_RS32035 (WP_199514037.1, 139 aa)
- PyrG, CTP synthase (UTP-ammonia lyase) (COG0504; EC 6.3.4.2): COUCH_RS14025 (WP_249612511.1, 574 aa)
Not found in this genome: PyrC (COG0418)
